Multi-process regulation > retrograde signalling
Zea mays, MapMan bin assignment (MapMan store resource 537)

Identifier: 27.15
Parent bin: Multi-process regulation
Child terms with annotated genes: Multi-process regulation > retrograde signalling > chloroplast-to-nucleus signalling factor (GUN) (1); Multi-process regulation > retrograde signalling > inositol-polyphosphate 1-phosphatase (SAL) (2); Multi-process regulation > retrograde signalling > organellar-signalling mediator (RCD1) (6); Multi-process regulation > retrograde signalling > transcription factor (ABI4) (1)

Multi-process regulation > retrograde signalling > chloroplast-to-nucleus signalling factor (GUN) (1):
- LOC103639469 (pentatricopeptide repeat-containing protein, chloroplastic-like)

Multi-process regulation > retrograde signalling > inositol-polyphosphate 1-phosphatase (SAL) (2):
- LOC100276170 (uncharacterized LOC100276170)
- LOC542492 (diphosphonucleotide phosphatase 1)

Multi-process regulation > retrograde signalling > organellar-signalling mediator (RCD1) (6):
- LOC100279545 (putative inactive poly [ADP-ribose] polymerase SRO1)
- LOC101027199 (putative inactive poly [ADP-ribose] polymerase SRO1)
- LOC103625711 (inactive poly [ADP-ribose] polymerase RCD1)
- LOC103633148 (probable inactive poly [ADP-ribose] polymerase SRO3)
- LOC103637733 (probable inactive poly [ADP-ribose] polymerase SRO1)
- LOC103654264 (inactive poly [ADP-ribose] polymerase RCD1)

Multi-process regulation > retrograde signalling > transcription factor (ABI4) (1):
LOC100384333
